Amino sugar and nucleotide sugar metabolism - Polaribacter haliotis
KEGG pathway phal00520
Organism: Polaribacter haliotis (Prokaryotes > Bacteria > Bacteroidota > Polaribacter)
Projected from a reference pathway through KEGG orthologs, so not all of it need apply to this organism.
Class: Metabolism > Carbohydrate metabolism

[GDP-Man biosynthesis, Fru-6P => GDP-Man (module M01000, complete in this genome)]
Step 1: D-Fructose 6-phosphate <=> D-Mannose 6-phosphate. D-Mannose 6-phosphate <=> D-Fructose 6-phosphate (R00772, EC 5.3.1.8). Catalysed by mannose-6-phosphate isomerase: H9I45_13500.
Step 2: D-Mannose 6-phosphate <=> D-Mannose 1-phosphate (R01818, EC 5.4.2.8). Catalysed by phosphomannomutase: glmM (H9I45_00230).
Step 3: D-Mannose 1-phosphate <=> GDP-mannose. GTP + D-Mannose 1-phosphate <=> Diphosphate + GDP-mannose (R00885, EC 2.7.7.13). Catalysed by mannose-1-phosphate guanylyltransferase: H9I45_07275.

[UDP-Gal biosynthesis, Gal => UDP-Gal (module M00554, complete in this genome)]
Step 1: alpha-D-Galactose => alpha-D-Galactose 1-phosphate. ATP + alpha-D-Galactose <=> ADP + alpha-D-Galactose 1-phosphate (R01092, EC 2.7.1.6). Catalysed by galactokinase: galK (H9I45_07880).
Step 2: alpha-D-Galactose 1-phosphate <=> UDP-alpha-D-galactose. UDP-glucose + alpha-D-Galactose 1-phosphate <=> D-Glucose 1-phosphate + UDP-alpha-D-galactose (R00955, EC 2.7.7.12). Catalysed by UDPglucose--hexose-1-phosphate uridylyltransferase: H9I45_07885.

[UDP-MurNAc biosynthesis, Fru-6P => UDP-MurNAc (module M00995, partly present)]
Step 1: D-Fructose 6-phosphate => D-Glucosamine 6-phosphate. L-Glutamine + D-Fructose 6-phosphate <=> L-Glutamate + D-Glucosamine 6-phosphate (R00768, EC 2.6.1.16). Catalysed by glutamine---fructose-6-phosphate transaminase (isomerizing): glmS (H9I45_11355).
Step 2: D-Glucosamine 6-phosphate <=> alpha-D-Glucosamine 1-phosphate. Reaction R02060. No gene is listed for this step.
Step 3: alpha-D-Glucosamine 1-phosphate => N-Acetyl-alpha-D-glucosamine 1-phosphate. Reaction R05332. No gene is listed for this step.
Step 4: N-Acetyl-alpha-D-glucosamine 1-phosphate => UDP-N-acetyl-alpha-D-glucosamine. Reaction R00416. No gene is listed for this step.
Step 5: UDP-N-acetyl-alpha-D-glucosamine => UDP-N-acetyl-3-(1-carboxyvinyl)-D-glucosamine. Phosphoenolpyruvate + UDP-N-acetyl-alpha-D-glucosamine <=> UDP-N-acetyl-3-(1-carboxyvinyl)-D-glucosamine + Orthophosphate (R00660, EC 2.5.1.7). Catalysed by UDP-N-acetylglucosamine 1-carboxyvinyltransferase: murA (H9I45_02245).
Step 6: UDP-N-acetyl-3-(1-carboxyvinyl)-D-glucosamine => UDP-N-acetylmuramate. UDP-N-acetylmuramate + NAD+ <=> UDP-N-acetyl-3-(1-carboxyvinyl)-D-glucosamine + NADH + H+ (R03191, EC 1.3.1.98). Catalysed by UDP-N-acetylmuramate dehydrogenase: murB (H9I45_04350). Alternatively: UDP-N-acetylmuramate + NADP+ <=> UDP-N-acetyl-3-(1-carboxyvinyl)-D-glucosamine + NADPH + H+ (R03192, EC 1.3.1.98). Catalysed by UDP-N-acetylmuramate dehydrogenase: murB.

[UDP-Glc biosynthesis, Glc => UDP-Glc (module M00549, partly present)]
Step 1: alpha-D-Glucose => alpha-D-Glucose 6-phosphate. Polyphosphate + alpha-D-Glucose <=> Polyphosphate + alpha-D-Glucose 6-phosphate (R02189, EC 2.7.1.63). Catalysed by polyphosphate glucokinase: H9I45_02325.
Step 2: alpha-D-Glucose 6-phosphate <=> D-Glucose 1-phosphate. D-Glucose 1-phosphate <=> alpha-D-Glucose 6-phosphate (R00959, EC 5.4.2.2). Catalysed by phosphoglucomutase: H9I45_04675.
Step 3: D-Glucose 1-phosphate <=> UDP-glucose. Reaction R00289. No gene is listed for this step.

[Further reactions]
* 1,6-Anhydro-N-acetyl-beta-muramate => N-Acetylmuramic acid 6-phosphate. ATP + 1,6-Anhydro-N-acetyl-beta-muramate + H2O <=> ADP + N-Acetylmuramic acid 6-phosphate (R12755, EC 2.7.1.170). Catalysed by anhydro-N-acetylmuramic acid kinase: H9I45_15365.
* UDP-glucose => UDP-glucuronate. UDP-glucose + H2O + 2 NAD+ <=> UDP-glucuronate + 2 NADH + 2 H+ (R00286, EC 1.1.1.22). Catalysed by UDPglucose 6-dehydrogenase: H9I45_06520.
* UDP-glucose <=> UDP-alpha-D-galactose (R00291, EC 5.1.3.2). Catalysed by UDP-glucose 4-epimerase: galE (H9I45_13815).
* D-Glucosamine 6-phosphate => D-Fructose 6-phosphate. D-Glucosamine 6-phosphate + H2O <=> D-Fructose 6-phosphate + Ammonia (R00765, EC 3.5.99.6). Catalysed by glucosamine-6-phosphate deaminase: nagB (H9I45_07710).
* UDP-N-acetyl-alpha-D-glucosamine <=> UDP-N-acetyl-D-galactosamine (R00418, EC 5.1.3.7). Catalysed by UDP-N-acetylglucosamine/UDP-N-acetyl-alpha-D-glucosaminouronate 4-epimerase: H9I45_06515.
* UDP-N-acetyl-alpha-D-glucosamine <=> UDP-N-acetyl-D-mannosamine (R00420, EC 5.1.3.14). Catalysed by UDP-N-acetylglucosamine 2-epimerase (non-hydrolysing): wecB (H9I45_03370), wecB (H9I45_06485), wecB (H9I45_09950).
* Chitobiose => N-Acetyl-D-glucosamine. Chitobiose + H2O <=> 2 N-Acetyl-D-glucosamine (R00022, EC 3.2.1.52). Catalysed by beta-N-acetylhexosaminidase: H9I45_05885, H9I45_14675; hexosaminidase: H9I45_11005, H9I45_14205.
* N-Acetylmuramic acid 6-phosphate <=> N-Acetyl-D-glucosamine 6-phosphate. (R)-Lactate + N-Acetyl-D-glucosamine 6-phosphate <=> N-Acetylmuramic acid 6-phosphate + H2O (R08555, EC 4.2.1.126). Catalysed by N-acetylmuramic acid 6-phosphate etherase: murQ (H9I45_15865).
* alpha-D-Glucose 6-phosphate <=> beta-D-Fructose 6-phosphate (R02740, EC 5.3.1.9). Catalysed by glucose-6-phosphate isomerase: pgi (H9I45_12090).
* alpha-D-Glucose 6-phosphate <=> D-Fructose 6-phosphate (R13199, EC 5.3.1.9). Catalysed by glucose-6-phosphate isomerase: pgi.
* D-Glucose 1-phosphate <=> ADP-glucose. ATP + D-Glucose 1-phosphate <=> Diphosphate + ADP-glucose (R00948, EC 2.7.7.27). Catalysed by glucose-1-phosphate adenylyltransferase: H9I45_06580.
* GDP-L-fucose <=> GDP-4-dehydro-6-deoxy-D-mannose. GDP-L-fucose + NADP+ <=> GDP-4-dehydro-6-deoxy-D-mannose + NADPH + H+ (R05692, EC 1.1.1.271). Catalysed by GDP-L-fucose synthase: H9I45_06495, H9I45_09955.
* D-Fructose => D-Fructose 6-phosphate. ATP + D-Fructose <=> ADP + D-Fructose 6-phosphate (R00760, EC 2.7.1.4). Catalysed by fructokinase: H9I45_09475, H9I45_11530.

[Other genes on the map]
* wecC (H9I45_06480): UDP-N-acetyl-D-mannosamine dehydrogenase [K02472; EC 1.1.1.336]
* H9I45_06505: Gfo/Idh/MocA family oxidoreductase [K13016; EC 1.1.1.335]
* H9I45_13820: DegT/DnrJ/EryC1/StrS family aminotransferase [K13017; EC 2.6.1.98]
* H9I45_11415: N-acetyltransferase [K13018; EC 2.3.1.201]
* H9I45_06510: nucleotide sugar dehydrogenase [K02474; EC 1.1.1.136, 1.1.1.-]
* pseB (H9I45_06475): UDP-N-acetylglucosamine 4,6-dehydratase (inverting) [K15894; EC 4.2.1.115]
* pseI (H9I45_06435): pseudaminic acid synthase [K15898; EC 2.5.1.97]
* H9I45_03450: N-acetylneuraminate synthase family protein [K18430; EC 2.5.1.101]
* H9I45_03440: acylneuraminate cytidylyltransferase family protein [K18431; EC 2.7.7.82]
* gmd (H9I45_06490): GDP-mannose 4,6-dehydratase [K01711; EC 4.2.1.47]

[Compounds on the reference map, across all species]
UDP-glucose; D-Glucose; UDP-N-acetyl-alpha-D-glucosamine; UDP-alpha-D-galactose; D-Fructose 6-phosphate; D-Fructose; GDP-mannose; D-Glucose 1-phosphate; CMP-N-acetylneuraminate; N-Acetyl-D-glucosamine; D-Mannose; UDP-glucuronate; D-Xylose; UDP-D-xylose; D-Glucuronate; UDP-N-acetyl-D-galactosamine; D-Arabinose; L-Arabinose; alpha-D-Glucose; N-Acetylneuraminate; D-Mannose 6-phosphate; GDP-L-fucose; D-Glucosamine; D-Galacturonate; D-Glucosamine 6-phosphate; N-Acetyl-D-glucosamine 6-phosphate; GDP-glucose; alpha-D-Galactose 1-phosphate; Chitin; ADP-glucose; CDP-glucose; UDP-D-galacturonate; D-Mannose 1-phosphate; N-Acetyl-D-mannosamine; alpha-D-Glucose 6-phosphate; Pectin; Chitosan; UDP-L-arabinose; GDP-D-mannuronate; alpha-D-Galactose; Ferricytochrome b5; Ferrocytochrome b5; L-Fucose; UDP-N-acetylmuramate; N-Acetyl-D-galactosamine; UDP-N-acetyl-D-mannosamine; CDP-4-dehydro-6-deoxy-D-glucose; GDP-4-dehydro-6-deoxy-D-mannose; UDP-apiose; Chitobiose; CDP-abequose; UDP-L-rhamnose; GDP-L-galactose; 1,4-beta-D-Xylan; Arabinan; N-Acetylmuramate; GDP-6-deoxy-D-talose; L-Fucose 1-phosphate; GDP-6-deoxy-D-mannose; N-Glycoloyl-neuraminate; CDP-3,6-dideoxy-D-glucose; CDP-3,6-dideoxy-D-mannose; CMP-N-glycoloylneuraminate; UDP-alpha-D-galactofuranose; beta-L-Arabinose 1-phosphate; 1-Phospho-alpha-D-galacturonate; UDP-4-dehydro-6-deoxy-D-glucose; N-Acetyl-D-mannosamine 6-phosphate; CDP-4-dehydro-3,6-dideoxy-D-glucose; N-Acetyl-alpha-D-glucosamine 1-phosphate; UDP-N-acetyl-2-amino-2-deoxy-D-glucuronate; UDP-2-acetamido-4-dehydro-2,6-dideoxyglucose; UDP-2-acetamido-4-amino-2,4,6-trideoxy-alpha-D-glucose; UDP-N-acetyl-3-(1-carboxyvinyl)-D-glucosamine; D-Glucuronate 1-phosphate; D-Glucosaminide; alpha-D-Glucosamine 1-phosphate; UDP-N-acetyl-D-mannosaminouronate; N-Acetylneuraminate 9-phosphate; D-Galactosamine 6-phosphate; UDP-6-sulfoquinovose; UDP-N-acetyl-D-galactosaminuronic acid; GDP-L-gulose; UDP-L-Ara4N; UDP-L-Ara4FN; UDP-L-Ara4O; Undecaprenyl phosphate alpha-L-Ara4FN; Undecaprenyl phosphate alpha-L-Ara4N; alpha-D-Arabinopyranose 1-phosphate; N-Acetylmuramic acid 6-phosphate; GDP-D-arabinopyranose; CDP-4-dehydro-3,6-dideoxy-D-glucose epimer; CDP-ascarylose; UDP-4-keto-rhamnose; N-Acetyl-alpha-D-galactosamine 1-phosphate; UDP-L-arabinofuranose; UDP-2,3-diacetamido-2,3-dideoxy-alpha-D-glucuronate; UDP-2,3-diacetamido-2,3-dideoxy-alpha-D-mannuronate; 1,6-Anhydro-N-acetyl-beta-muramate; UDP-2-acetamido-2,6-dideoxy-beta-L-arabino-hexos-4-ulose; UDP-4-amino-4,6-dideoxy-N-acetyl-beta-L-altrosamine; UDP-2,4-bis(acetamido)-2,4,6-trideoxy-beta-L-altropyranose; 2,4-Bis(acetamido)-2,4,6-trideoxy-beta-L-altropyranose; Pseudaminic acid; CMP-pseudaminic acid; UDP-N,N'-diacetylbacillosamine; UDP-2-acetamido-3-amino-2,3-dideoxy-alpha-D-glucuronate; UDP-2-acetamido-2-deoxy-alpha-D-ribo-hex-3-uluronate; N,N'-Diacetyllegionaminate; CMP-N,N'-diacetyllegionaminate; 2,4-Diacetamido-2,4,6-trideoxy-D-mannopyranose; GDP-4-amino-4,6-dideoxy-alpha-D-mannose; GDP-4-acetamido-4,6-dideoxy-alpha-D-mannose; 3-Deoxy-D-glycero-D-galacto-non-2-ulopyranosonate; N-Acetylmuramic acid alpha-1-phosphate; 3-Deoxy-D-glycero-D-galacto-non-2-ulopyranosonate 9-phosphate; CMP-3-deoxy-D-glycero-D-galacto-non-2-ulopyranosonate; alpha-D-Galactosamine 1-phosphate

[Modules complete in this genome]
* UDP-Gal biosynthesis, Gal => UDP-Gal (M00554)
* GDP-Man biosynthesis, Fru-6P => GDP-Man (M01000)

[Related pathways]
* Glycolysis / Gluconeogenesis; Pentose and glucuronate interconversions; Fructose and mannose metabolism; Galactose metabolism; Ascorbate and aldarate metabolism; Starch and sucrose metabolism; Polyketide sugar unit biosynthesis; Acarbose and validamycin biosynthesis; Lipopolysaccharide biosynthesis; Peptidoglycan biosynthesis
